A KEGG organism pathway
Organism: Porphyromonas endodontalis (Prokaryotes > Bacteria > Bacteroidota > Porphyromonas)
The steps and any description are KEGG's general ones. This genome's genes are matched to them by orthology.

## Reaction sequence 1 (genes listed for only part of it)
1. D-Glyceraldehyde 3-phosphate + Pyruvate <=> 1-Deoxy-D-xylulose 5-phosphate. Pyruvate + D-Glyceraldehyde 3-phosphate <=> 1-Deoxy-D-xylulose 5-phosphate + CO2 (R05636, EC 2.2.1.7). Catalysed by 1-deoxy-D-xylulose-5-phosphate synthase: dxs (LA319_06655).
2. 1-Deoxy-D-xylulose 5-phosphate => 2-C-Methyl-D-erythritol 4-phosphate. 2-C-Methyl-D-erythritol 4-phosphate + NADP+ <=> 1-Deoxy-D-xylulose 5-phosphate + NADPH + H+ (R05688, EC 1.1.1.267). Catalysed by 1-deoxy-D-xylulose-5-phosphate reductoisomerase: LA319_07375.
3. 2-C-Methyl-D-erythritol 4-phosphate => 4-(Cytidine 5'-diphospho)-2-C-methyl-D-erythritol. 2-C-Methyl-D-erythritol 4-phosphate + CTP <=> 4-(Cytidine 5'-diphospho)-2-C-methyl-D-erythritol + Diphosphate (R05633, EC 2.7.7.60). Catalysed by 2-C-methyl-D-erythritol 4-phosphate cytidylyltransferase: LA319_07815.
4. 4-(Cytidine 5'-diphospho)-2-C-methyl-D-erythritol => 2-Phospho-4-(cytidine 5'-diphospho)-2-C-methyl-D-erythritol. 4-(Cytidine 5'-diphospho)-2-C-methyl-D-erythritol + ATP <=> 2-Phospho-4-(cytidine 5'-diphospho)-2-C-methyl-D-erythritol + ADP (R05634, EC 2.7.1.148). Catalysed by 4-diphosphocytidyl-2-C-methyl-D-erythritol kinase: ispE (LA319_06160).
5. 2-Phospho-4-(cytidine 5'-diphospho)-2-C-methyl-D-erythritol => 2-C-Methyl-D-erythritol 2,4-cyclodiphosphate. 2-Phospho-4-(cytidine 5'-diphospho)-2-C-methyl-D-erythritol <=> 2-C-Methyl-D-erythritol 2,4-cyclodiphosphate + CMP (R05637, EC 4.6.1.12). Catalysed by 2-C-methyl-D-erythritol 2,4-cyclodiphosphate synthase: ispF (LA319_05020).
6. 2-C-Methyl-D-erythritol 2,4-cyclodiphosphate => 1-Hydroxy-2-methyl-2-butenyl 4-diphosphate. 2-C-Methyl-D-erythritol 2,4-cyclodiphosphate + 2 Reduced ferredoxin <=> 1-Hydroxy-2-methyl-2-butenyl 4-diphosphate + H2O + 2 Oxidized ferredoxin (R08689, EC 1.17.7.1). Catalysed by (E)-4-hydroxy-3-methylbut-2-enyl-diphosphate synthase: ispG (LA319_08580). Alternatively: 1-Hydroxy-2-methyl-2-butenyl 4-diphosphate + H2O + Oxidized flavodoxin <=> 2-C-Methyl-D-erythritol 2,4-cyclodiphosphate + Reduced flavodoxin (R10859, EC 1.17.7.3). Catalysed by (E)-4-hydroxy-3-methylbut-2-enyl-diphosphate synthase: ispG.
7. 1-Hydroxy-2-methyl-2-butenyl 4-diphosphate => Isopentenyl diphosphate. 1-Hydroxy-2-methyl-2-butenyl 4-diphosphate + 2 Reduced ferredoxin + 2 H+ <=> Isopentenyl diphosphate + 2 Oxidized ferredoxin + H2O (R05884, EC 1.17.7.4). Catalysed by 4-hydroxy-3-methylbut-2-en-1-yl diphosphate reductase: LA319_07630.
8. Isopentenyl diphosphate <=> Dimethylallyl diphosphate. Reaction R01123. No gene is listed for this step.

## Reaction sequence 2
1. Dimethylallyl diphosphate + Isopentenyl diphosphate => Geranyl diphosphate. Dimethylallyl diphosphate + Isopentenyl diphosphate <=> Diphosphate + Geranyl diphosphate (R01658, EC 2.5.1.1). Catalysed by geranylgeranyl diphosphate synthase, type II: LA319_01525.
2. Geranyl diphosphate + Isopentenyl diphosphate => trans,trans-Farnesyl diphosphate. Geranyl diphosphate + Isopentenyl diphosphate <=> Diphosphate + trans,trans-Farnesyl diphosphate (R02003, EC 2.5.1.10). Catalysed by geranylgeranyl diphosphate synthase, type II: LA319_01525.
3. trans,trans-Farnesyl diphosphate + Isopentenyl diphosphate => Geranylgeranyl diphosphate. trans,trans-Farnesyl diphosphate + Isopentenyl diphosphate <=> Diphosphate + Geranylgeranyl diphosphate (R02061, EC 2.5.1.29). Catalysed by geranylgeranyl diphosphate synthase, type II: LA319_01525.

## Further reactions
  1-Hydroxy-2-methyl-2-butenyl 4-diphosphate => Dimethylallyl diphosphate. Dimethylallyl diphosphate + 2 Oxidized ferredoxin + H2O <=> 1-Hydroxy-2-methyl-2-butenyl 4-diphosphate + 2 Reduced ferredoxin + 2 H+ (R08210, EC 1.17.7.4). Catalysed by 4-hydroxy-3-methylbut-2-en-1-yl diphosphate reductase: LA319_07630.
  trans,trans-Farnesyl diphosphate => di-trans,poly-cis-Undecaprenyl diphosphate. trans,trans-Farnesyl diphosphate + 8 Isopentenyl diphosphate <=> di-trans,poly-cis-Undecaprenyl diphosphate + 8 Diphosphate (R06447, EC 2.5.1.31). Catalysed by undecaprenyl diphosphate synthase: uppS (LA319_02900).
  trans,trans-Farnesyl diphosphate => all-trans-Octaprenyl diphosphate. trans,trans-Farnesyl diphosphate + 5 Isopentenyl diphosphate <=> all-trans-Octaprenyl diphosphate + 5 Diphosphate (R09248, EC 2.5.1.90). Catalysed by octaprenyl-diphosphate synthase: LA319_02390.

The pathway described above: Terpenoid backbone biosynthesis - Porphyromonas endodontalis
KEGG pathway pend00900
Class: Metabolism > Metabolism of terpenoids and polyketides

Terpenoids, also known as isoprenoids, are a large class of natural products consisting of isoprene (C5) units. There are two biosynthetic pathways, the mevalonate pathway and the non-mevalonate pathway or the MEP/DOXP pathway, for the terpenoid building blocks: isopentenyl diphosphate (IPP) and dimethylallyl diphosphate (DMAPP). The action of prenyltransferases then generates higher-order building blocks: geranyl diphosphate (GPP), farsenyl diphosphate (FPP), and geranylgeranyl diphosphate (GGPP), which are the precursors of monoterpenoids (C10), sesquiterpenoids (C15), and diterpenoids (C20), respectively. Condensation of these building blocks gives rise to the precursors of sterols (C30) and carotenoids (C40). The MEP/DOXP pathway is absent in higher animals and fungi, but in green plants the MEP/DOXP and mevalonate pathways co-exist in separate cellular compartments. The MEP/DOXP pathway, operating in the plastids, is responsible for the formation of essential oil monoterpenes and linalyl acetate, some sesquiterpenes, diterpenes, and carotenoids and phytol. The mevalonate pathway, operating in the cytosol, gives rise to triterpenes, sterols, and most sesquiterpenes.
